Protein sumoylation in Tuber aestivum

Class: Protein modification. Proteins placed by automatic annotation (unreviewed entries).

Other members. Genes: GSTUAT00004719001 (A0A292PXL5), GSTUAT00003687001 (A0A292Q0Q3), GSTUAT00001578001 (A0A292Q5U1)
